Organism: Yinghuangia ASG 101, genome GCF_021165735.1 (Actinomycetota); 7 of 9 orthologous groups of one pathway present.

- NadB, Aspartate oxidase (COG0029; EC 1.4.3.16): LO772_RS19745 (WP_231773348.1, 559 aa)
- NadA, Quinolinate synthase (COG0379; EC 2.5.1.72): LO772_RS24160 (WP_231774130.1, 397 aa)
- NadC, Nicotinate-nucleotide pyrophosphorylase (COG0157; EC 2.4.2.19): LO772_RS19750 (WP_231773349.1, 292 aa)
- PncB, Nicotinate phosphoribosyltransferase (COG1488; EC 6.3.4.21): LO772_RS22035 (WP_231773756.1, 446 aa)
- NadD, Nicotinate mononucleotide adenylyltransferase (COG1057; EC 2.7.7.18): LO772_RS23280 (WP_231773973.1, 204 aa)
- NadE, NAD+ synthase (COG0171; EC 6.3.1.5): LO772_RS24000 (WP_231774099.1, 586 aa)
- PncC, Nicotinamide mononucleotide deamidase (COG1546; EC 3.5.1.42): LO772_RS23935 (WP_269453081.1, 422 aa)
Not found in this genome: NadR (COG1056), NadR3 (COG3172)

Pathway or system: NAD biosynthesis.
